MapMan bin: RNA biosynthesis > RNA polymerase II-dependent transcription > transcription termination
Species: Musa acuminata
Database: MapMan bin assignment (PLAZA 5.0)
Identifier: 15.3.6
Parent bin: RNA biosynthesis > RNA polymerase II-dependent transcription
Child terms with annotated genes: RNA biosynthesis > RNA polymerase II-dependent transcription > transcription termination > helicase (SEN1) (1); RNA biosynthesis > RNA polymerase II-dependent transcription > transcription termination > R-loop removal (14)

RNA biosynthesis > RNA polymerase II-dependent transcription > transcription termination > helicase (SEN1) (1):
Ma10_g30990

RNA biosynthesis > RNA polymerase II-dependent transcription > transcription termination > R-loop removal (14):
Ma02_g11240, Ma07_g09870, Ma04_g13640, Ma10_g26980, Ma08_g28260, Ma06_g06770, Ma04_g06660, Ma09_g16320, Ma02_g18850, Ma07_g08290, Ma06_g02380, Ma09_g15760, Ma07_g09810, Ma08_g32280
